Nutrient uptake > nitrogen assimilation > ammonium assimilation > glutamate synthase activities > Fd-dependent glutamate synthase (Fd-GOGAT)
Eucalyptus grandis, MapMan bin assignment (PLAZA 5.0)

Identifier: 25.1.4.2.1
Parent bin: Nutrient uptake > nitrogen assimilation > ammonium assimilation > glutamate synthase activities

Genes assigned to this bin (1):
- LOC104444178 (ferredoxin-dependent glutamate synthase, chloroplastic)
